Urea cycle in Halobacillus faecis

Class: Nitrogen metabolism. Proteins placed by automatic annotation (unreviewed entries).

Sub-pathway: L-ornithine and urea from L-arginine
Step 1 of 1: arginase (EC 3.5.3.1). Genes: rocF (HFA01_32080, A0A511WUX1)
  L-arginine + H2O = urea + L-ornithine [RHEA:20569]
